Organism: Mesomycoplasma hyopneumoniae 168-L, genome GCF_000400855.1 (Mycoplasmota); 1 of 2 orthologous groups of one pathway present.

- AdhE, Succinate-semialdehyde dehydrogenase (COG1012; EC 1.2.1.16): MHP168L_RS01305 (WP_014579697.1, 489 aa)
  (1) succinate semialdehyde + NADP(+) + H2O = succinate + NADPH + 2 H(+). (2) succinate semialdehyde + NAD(+) + H2O = succinate + NADH + 2 H(+)
Not found in this genome: PutA (COG0506)

Pathway or system: Proline degradation.
